MapMan bin: Amino acid metabolism > degradation > branched-chain amino acid > isoleucine > 3-hydroxypropionate dehydrogenase
Species: Ceratophyllum demersum
Database: MapMan bin assignment (PLAZA 5.0)
Identifier: 4.2.7.7.1
Parent bin: Amino acid metabolism > degradation > branched-chain amino acid > isoleucine

Genes assigned to this bin (1):
- CDE02G1783
